Carbohydrate-active enzymes of one genome, by CAZy family (locus or protein name [GenBank protein]).
Glycoside Hydrolases (GH) in 89 proteins; GlycosylTransferases (GT) in 78 proteins; Polysaccharide Lyases (PL) in 2 proteins; Carbohydrate Esterases (CE) in 6 proteins; Auxiliary Activitys (AA) in 2 proteins; Carbohydrate-Binding Modules (CBM) in 12 proteins

GH1 (3): JQX30_27575 [QRK88406.1]; JQX30_20845 [QRK87282.1]; JQX30_06760 [QRK91135.1]
GH2 (3): JQX30_23405 [QRK87713.1]; JQX30_19855 [QRK87114.1]; JQX30_10255 [QRK91722.1]
GH2+CBMnc+GH2 (1): JQX30_33670 [QRK89434.1]
GH3 (4): JQX30_32560 [QRK89243.1]; JQX30_02295 [QRK93240.1]; JQX30_06960 [QRK91163.1]; JQX30_04170 [QRK90700.1]
GH4 (1): JQX30_08510 [QRK91423.1]
GH5 (4): JQX30_20355 [QRK87195.1]; JQX30_26680 (fragment) [QRK88253.1]; JQX30_19105 [QRK86981.1]; JQX30_10015 [QRK91677.1]
GH6 (1): JQX30_30360 [QRK88870.1]
GH13 (4): JQX30_21695 [QRK87415.1]; JQX30_31350 [QRK89037.1]; JQX30_08920 [QRK93403.1]; JQX30_08870 [QRK91484.1]
GH15 (5): JQX30_18490 (fragment) [QRK93088.1]; JQX30_31585 [QRK93949.1]; JQX30_18485 (fragment) [QRK93087.1]; JQX30_02795 (OtsB) [QRK90458.1]; JQX30_35740 [QRK89798.1]
GH16 (2): JQX30_33530 [QRK89411.1]; JQX30_11245 [QRK91882.1]
GH18 (8): JQX30_32820 [QRK89289.1]; JQX30_19905 [QRK87123.1]; JQX30_19775 (fragment) [QRK87100.1]; JQX30_32825 [QRK89290.1]; JQX30_26760 [QRK93817.1]; JQX30_05890 [QRK90981.1]; JQX30_11690 [QRK91954.1]; JQX30_27295 [QRK93827.1]
GH20 (1): JQX30_19595 [QRK87066.1]
GH25 (4): JQX30_27050 [QRK88319.1]; JQX30_19160 [QRK86990.1]; JQX30_35750 [QRK89800.1]; JQX30_04040 [QRK90675.1]
GH25+CBM50 (1): JQX30_03900 [QRK90652.1]
GH27 (2): JQX30_35385 [QRK89740.1]; JQX30_16100 [QRK92679.1]
GH29 (1): JQX30_07130 [QRK91189.1]
GH30 (1): JQX30_24320 (fragment) [QRK87870.1]
GH31 (1): JQX30_25645 [QRK88087.1]
GH32 (1): JQX30_11915 [QRK91996.1]
GH33 (3): JQX30_23200 [QRK87676.1]; JQX30_26120 [QRK88158.1]; JQX30_08895 [QRK91488.1]
GH35 (1): JQX30_02010 [QRK93232.1]
GH38 (1): JQX30_19030 [QRK86966.1]
GH42 (1): JQX30_26095 [QRK88155.1]
GH43 (2): JQX30_22570 [QRK87563.1]; JQX30_26435 [QRK93808.1]
GH47 (1): JQX30_31180 [QRK89006.1]
GH57 (1): JQX30_31045 [QRK93937.1]
GH64 (1): JQX30_10890 [QRK91825.1]
GH65 (1): JQX30_12740 [QRK92133.1]
GH65+CBM32 (1): JQX30_16265 [QRK92708.1]
GH84 (2): JQX30_03195 [QRK93266.1]; JQX30_35390 [QRK89741.1]
GH88 (1): JQX30_20975 [QRK87306.1]
GH92 (1): JQX30_11445 [QRK91916.1]
GH93 (1): JQX30_29495 [QRK88722.1]
GH97 (1): JQX30_16770 [QRK92794.1]
GH109 (1): JQX30_31615 [QRK89084.1]
GH114 (1): JQX30_27745 [QRK93846.1]
GH141 (1): JQX30_13745 [QRK92287.1]
GH171 (1): JQX30_02290 [QRK90375.1]
GH172 (2): JQX30_11220 [QRK93460.1]; JQX30_05230 [QRK90868.1]
GH176 (1): JQX30_23375 [QRK87708.1]
GH183 (2): JQX30_23555 [QRK93744.1]; JQX30_14715 [QRK92447.1]
GH184 (1): JQX30_08550 [QRK91429.1]
GHnc (10): JQX30_04530 [QRK90762.1]; JQX30_28710 [QRK93871.1]; JQX30_04700 [QRK93299.1]; JQX30_16720 [QRK92784.1]; JQX30_04735 [QRK93300.1]; JQX30_07205 [QRK91201.1]; JQX30_35890 [QRK89825.1]; JQX30_04705 [QRK90786.1]; JQX30_12195 [QRK92039.1]; JQX30_12870 [QRK92157.1]
GHnc+CBM50 (2): JQX30_18250 [QRK93049.1]; JQX30_03380 [QRK90557.1]
GT1 (15): JQX30_26195 [QRK88171.1]; JQX30_22760 [QRK87599.1]; JQX30_29520 (fragment) [QRK88725.1]; JQX30_33415 (fragment) [QRK89389.1]; JQX30_33405 [QRK89387.1]; JQX30_23640 [QRK87751.1]; JQX30_09970 [QRK91668.1]; JQX30_10615 [QRK91777.1]; JQX30_04105 [QRK90687.1]; JQX30_18705 [QRK93127.1]; JQX30_04140 (ErycIII) [QRK90694.1]; JQX30_03795 [QRK90634.1]; JQX30_12235 [QRK92046.1]; JQX30_17700 [QRK92956.1]; JQX30_18385 [QRK93070.1]
GT2 (21): JQX30_19900 [QRK87122.1]; JQX30_27950 [QRK88468.1]; JQX30_32805 [QRK89286.1]; JQX30_28730 [QRK88599.1]; JQX30_26430 [QRK88213.1]; JQX30_30545 [QRK88903.1]; JQX30_32410 [QRK89219.1]; JQX30_27985 [QRK88474.1]; JQX30_27970 [QRK88471.1]; JQX30_17105 [QRK92856.1]; JQX30_32425 [QRK93970.1]; JQX30_00895 [QRK90174.1]; JQX30_32430 [QRK93971.1]; JQX30_12475 (MftF) [QRK92089.1]; JQX30_32360 [QRK93965.1]; JQX30_28735 [QRK93872.1]; JQX30_28530 [QRK93864.1]; JQX30_00815 [QRK93175.1]; JQX30_00990 [QRK90190.1]; JQX30_07610 [QRK91271.1]; JQX30_11970 [QRK92006.1]
GT2+GTnc (1): JQX30_00510 [QRK90108.1]
GT4 (13): JQX30_32435 [QRK89220.1]; JQX30_34580 [QRK89597.1]; JQX30_31050 [QRK88985.1]; JQX30_27935 [QRK88465.1]; JQX30_19890 [QRK87120.1]; JQX30_19915 [QRK87125.1]; JQX30_03915 [QRK90655.1]; JQX30_32415 [QRK93968.1]; JQX30_34900 (MshA) [QRK89652.1]; JQX30_03925 [QRK90656.1]; JQX30_32420 [QRK93969.1]; JQX30_16295 [QRK92713.1]; JQX30_16285 [QRK93589.1]
GT9 (2): JQX30_27945 [QRK88467.1]; JQX30_27915 [QRK93849.1]
GT20 (1): JQX30_02800 [QRK90459.1]
GT28 (2): JQX30_22015 [QRK87473.1]; JQX30_29315 (MurG) [QRK93894.1]
GT35 (1): JQX30_31130 (GlgP) [QRK88998.1]
GT39 (1): JQX30_04480 [QRK93288.1]
GT51 (4): JQX30_36810 [QRK89982.1]; JQX30_02055 [QRK93234.1]; JQX30_31800 [QRK93958.1]; JQX30_02405 [QRK90390.1]
GT53 (6): JQX30_26345 [QRK88197.1]; JQX30_00925 [QRK90179.1]; JQX30_00985 [QRK90189.1]; JQX30_00885 [QRK90172.1]; JQX30_28745 [QRK93873.1]; JQX30_00890 [QRK90173.1]
GT85 (1): JQX30_29110 [QRK93884.1]
GT87 (4): JQX30_20330 [QRK87191.1]; JQX30_00915 [QRK90177.1]; JQX30_00805 [QRK90159.1]; JQX30_36835 [QRK89986.1]
GT119 (2): JQX30_29320 (FtsW) [QRK88692.1]; JQX30_00225 [QRK90059.1]
GT121 (1): JQX30_16290 [QRK92712.1]
GTnc (2): JQX30_27940 [QRK88466.1]; JQX30_08640 [QRK91443.1]
PL3 (1): JQX30_22225 [QRK87505.1]
PL14 (1): JQX30_10430 (fragment) [QRK93437.1]
CE1 (1): JQX30_18955 [QRK86955.1]
CE9 (1): JQX30_35980 (NagA) [QRK89841.1]
CE14 (4): JQX30_33465 [QRK89399.1]; JQX30_08280 (MshB) [QRK93393.1]; JQX30_05055 (McA) [QRK90839.1]; JQX30_05550 (MshB) [QRK90923.1]
AA10 (2): JQX30_31705 [QRK89098.1]; JQX30_00540 [QRK93168.1]
CBM6 (2): JQX30_19505 [QRK87050.1]; JQX30_15380 [QRK93566.1]
CBM13+CBM13+CBM13+CBM13 (1): JQX30_25225 [QRK88020.1]
CBM50 (2): JQX30_25450 [QRK88058.1]; JQX30_25445 [QRK88057.1]
CBM50+CBM50 (1): JQX30_25440 (fragment) [QRK93784.1]
CBM51 (1): JQX30_25360 [QRK88043.1]

Name of this entry: Saccharopolyspora erythraea NRRL 23338.